Glycoprotein hormones alpha chain (CGA, UniProt P01217)

Organism: Bos taurus

Function
Shared alpha chain of the active heterodimeric glycoprotein hormones thyrotropin/thyroid stimulating hormone/TSH, lutropin/luteinizing hormone/LH and follitropin/follicle stimulating hormone/FSH. These hormones bind specific receptors on target cells that in turn activate downstream signaling pathways.

Regulation
[Cyclic AMP-dependent transcription factor ATF-4:Phosphate] activates (+) Glycoprotein hormones alpha chain
[Phosphate:Early growth response protein 1:ELK1] activates (+) Glycoprotein hormones alpha chain
[Phosphate:Transcription factor AP-1] activates (+) Glycoprotein hormones alpha chain